G._dulcis_model (Drrachelmoore/Gloeocapsopsis_dulcis-GEM): Vitamin B6 metabolism
Organism: Gloeocapsopsis dulcis
6 reactions.
The model file names no subsystems; reactions are grouped by the subsystem or pathway that their identifiers have in BiGG, VMH, KEGG or MetaCyc, so a group may be only a fragment of its pathway.

1. pyridoxine 5'-phosphate synthase, EC 2.6.99.2
   1-deoxy-D-xylulose5-phosphate + 3-Amino-2-oxopropyl phosphate → 2 H2O + Phosphate + H+ + Pyridoxine phosphate  (cytosol)

2. Pyridoxine 5-phosphate:oxygen oxidoreductase (deaminating), EC 1.4.3.5
   O2 + Pyridoxine phosphate → Pyridoxal phosphate + H2O2  (cytosol)

3. O-Phospho-4-hydroxy-L-threonine phospho-lyase (adding water), EC 4.2.3.1
   H2O + 4-(Phosphonooxy)-threonine → Phosphate + 4-Hydroxy-L-threonine  (cytosol)

4. Pyridoxal 5-phosphate synthase
   L-Glutamine + Glyceraldehyde3-phosphate + D-Ribulose5-phosphate → 3 H2O + Phosphate + Pyridoxal phosphate + L-Glutamate + H+  (cytosol)

5. NAD-dependent threonine 4-phosphate dehydrogenase, EC 1.1.1.262
   NAD + 4-(Phosphonooxy)-threonine ⇌ NADH + H+ + 2-Amino-3-oxo-4-phosphonooxybutyrate  (cytosol)

6. Pyridoxamine-5'-phosphate:oxygen oxidoreductase (deaminating), EC 1.4.3.5
   H2O + O2 + Pyridoxamine phosphate → NH3 + Pyridoxal phosphate + H2O2  (cytosol)